One subsystem of EMBL GEMs Legionella jordanis BL 540, a genome-scale metabolic model of Legionella jordanis BL 540: 3 reactions and 3 genes.
The model file names no subsystems; reactions are grouped by the subsystem or pathway that their identifiers have in BiGG, VMH, KEGG or MetaCyc, so a group may be only a fragment of its pathway.

1. Glycine C acetyltransferase  irreversible, EC 2.3.1.37
   L-2-Amino-3-oxobutanoate + Coenzyme A -> Acetyl-CoA + Glycine  (cytosol)
   Genes: WP_058470485.1

2. L-allo-Threonine Aldolase, EC 4.1.2.5
   L-Allo-threonine -> Acetaldehyde + Glycine  (cytosol)
   Genes: WP_058470404.1 or WP_058472265.1

3. Threonine aldolase, EC 4.1.2.5
   L-Threonine -> Acetaldehyde + Glycine  (cytosol)
   Genes: WP_058470404.1 or WP_058472265.1

Subsystem: Glycine, serine, alanine, and threonine metabolism